Pathway: Aminobenzoate degradation - Pediococcus acidilactici
KEGG pathway paci00627
Organism: Pediococcus acidilactici (Prokaryotes > Bacteria > Bacilli > Pediococcus)
The steps and any description are KEGG's general ones. This genome's genes are matched to them by orthology.
Class: Metabolism > Xenobiotics biodegradation and metabolism

[Reactions]
* Benzoyl phosphate => Benzoate. Benzoyl phosphate + H2O <=> Benzoate + Orthophosphate (R01421, EC 3.6.1.7). Catalysed by acylphosphatase: A4V11_00840.
* Benzamide => Benzoate. Benzamide + H2O <=> Benzoate + Ammonia (R05590, EC 3.5.1.4). Catalysed by amidase: A4V11_10085.
